Organism: Pisum sativum
Source: MapMan bin assignment (PLAZA 5.0)

Synthetase (1):
Psat0s2012g0240

Bifunctional synthetase and hydrolase (1):
Psat4g174840

Hydrolase (1):
Psat3g020360

MapMan bin: Multi-process regulation > ppGpp (hyperphosphorylated guanylate) signalling
Identifier: 27.13
Parent bin: Multi-process regulation
Child terms with annotated genes: Multi-process regulation > ppGpp (hyperphosphorylated guanylate) signalling > ppGpp synthetase (CRSH) (1); Multi-process regulation > ppGpp (hyperphosphorylated guanylate) signalling > bifunctional ppGpp synthetase and hydrolase (RSH) (1); Multi-process regulation > ppGpp (hyperphosphorylated guanylate) signalling > ppGpp hydrolase (RSH1) (1)
